# Cellular respiration > oxidative phosphorylation > ATP synthase complex > membrane MF0 subcomplex > subunit g

Organism: Ananas comosus
Source: MapMan bin assignment (PLAZA 5.0)

Genes assigned to this bin (2):
- LOC109716936 (uncharacterized LOC109716936)
- LOC109722208 (uncharacterized LOC109722208)

Identifier: 2.4.6.1.5
Parent bin: Cellular respiration > oxidative phosphorylation > ATP synthase complex > membrane MF0 subcomplex
